Pathway: Cyanoamino acid metabolism - Neisseria cinerea
KEGG pathway ncz00460
Organism: Neisseria cinerea (Prokaryotes > Bacteria > Betaproteobacteria > Neisseria)
Derived from the reference map by orthology, which does not show that the pathway is active here.
Class: Metabolism > Metabolism of other amino acids

[Reactions]
  L-Asparagine => L-Aspartate. L-Asparagine + H2O <=> L-Aspartate + Ammonia (R00485, EC 3.5.1.1). Catalysed by L-asparaginase: ansA (NCTC10294_01151).
  Glycine <=> L-Serine. 5,10-Methylenetetrahydrofolate + Glycine + H2O <=> Tetrahydrofolate + L-Serine (R00945, EC 2.1.2.1). Catalysed by glycine hydroxymethyltransferase: glyA (NCTC10294_00786).
